A KEGG organism pathway
Organism: Boleophthalmus pectinirostris (great blue-spotted mudskipper) (Eukaryotes > Animals > Fishes > other Teleostei)
Derived from the reference map by orthology, which does not show that the pathway is active here.

Interactions and regulation (reference wiring, genes placed by orthology):
* egfra activates shc1/shc4.
* shc1/shc4 activates sos2.
* sos2 activates kras/zgc:55558.
* kras/zgc:55558 activates braf.
* braf binds ywhaq group (ywhaq, ywhaba, ywhaz, 110157916 [YWHAB_Q_Z], 110168939 [YWHAB_Q_Z]).
* braf phosphorylates map2k1.
* map2k1 phosphorylates mapk1/mapk3.
* mapk1/mapk3 inhibits cicb/cica by phosphorylation.
* mapk1/mapk3 phosphorylates ets1.
* ets1 induces expression of prox1a/110171944 [PROX1].
* cicb/cica represses expression of nr2e1.
* rasa1a inhibits kras/zgc:55558.
* ptpn11a/ptpn11b activates grb2.
* grb2 activates sos2.
* spry2 inhibits grb2.
* spry2 activates rasa3.
* rasa3 inhibits kras/zgc:55558.
* ppp2cb/110157661 [PPP2C]/110163968 [PPP2C] dephosphorylates ksr2 and braf.
* ksr2 binds ywhaq group.
* cnksr2a/110168151 [CNKSR2] activates braf.
* cnksr2a/110168151 [CNKSR2] binds samd10a.
* ipo7 activates mapk1/mapk3.
* siah1 binds tbl1xr1a/tbl1x/tbl1xr1b.
* siah1 activates ube2d2 group (ube2d2, ube2d4, 110157313 [UBE2D], 110165506 [UBE2D]).
* frk phosphorylates 110159186 [DOK2].
* src/110155848 [SRC]/110163502 [SRC] phosphorylates 110159186 [DOK2].
* tec phosphorylates 110159186 [DOK2].
* rreb1a inhibits jun/110173458 [JUN].
* jun/110173458 [JUN] induces expression of bmp4, 110173479 [PFN] and dusp10.
* dusp10 inhibits mapk8a group (mapk8a, mapk9, mapk8b, mapk10) by dephosphorylation.
* mapk8a group phosphorylates jun/110173458 [JUN].
* rac1a activates tnika/tnikb and map3k9.
* tnika/tnikb phosphorylates map3k9 and map3k7/110154967 [MAP3K7].
* tnika/tnikb binds traf6.
* traf6 binds map3k7/110154967 [MAP3K7].
* map3k7/110154967 [MAP3K7] phosphorylates map2k7 and map2k4b/110157369 [MAP2K4].
* map2k4b/110157369 [MAP2K4] phosphorylates mapk8a group.
* map2k7 phosphorylates mapk8a group.
* map3k9 phosphorylates map2k7.
* ppm1ba/ppm1bb inhibits map3k9 and map3k7/110154967 [MAP3K7] by dephosphorylation.
* strn3 group (strn3, strn4, strn, 110175544 [STRN1_3_4]) binds mapk8a group, map2k7 and jun/110173458 [JUN].
* cyld3/cyld2/cyld activates traf6.
* tab2 binds traf6 and map3k7/110154967 [MAP3K7].
* bmp4 activates bmpr1ba/bmpr1bb.
* bmpr1ba/bmpr1bb acts indirectly on mapk13 group (mapk13, mapk11, mapk14b, mapk12a, zgc:171775, 110161445 [P38], 110164828 [P38]).
* mapk13 group phosphorylates atf2.
* mapk13 group indirectly induces expression of tbx2b/110165019 [TBX2].
* atf2 induces expression of duox.

Genes:
* ets1 (110162040): C-ets-1 [K02678]
* sos2 (110163236): son of sevenless homolog 2 [K03099]
* traf6 (110162549): TNF receptor-associated factor 6 [K03175; EC 2.3.2.27]
* rasa1a (110157960): Ras GTPase-activating protein 1 [K04352]
* egfra (110170351): epidermal growth factor receptor [K04361; EC 2.7.10.1]
* grb2 (110155075): growth factor receptor-bound protein 2 [K04364]
* braf (110162539): serine/threonine-protein kinase B-raf isoform X1 [K04365; EC 2.7.11.1]
* map2k1 (110160811): dual specificity mitogen-activated protein kinase kinase 1 [K04368; EC 2.7.12.2]
* mapk1 (110155433): mitogen-activated protein kinase 1 [K04371; EC 2.7.11.24]
* mapk3 (110158255): mitogen-activated protein kinase 1-like [K04371; EC 2.7.11.24]
* 110157661: serine/threonine-protein phosphatase 2A catalytic subunit alpha isoform [K04382; EC 3.1.3.16]
* 110163968: serine/threonine-protein phosphatase 2A catalytic subunit beta isoform-like [K04382; EC 3.1.3.16]
* ppp2cb (110172513): serine/threonine-protein phosphatase 2A catalytic subunit beta isoform [K04382; EC 3.1.3.16]
* rac1a (110159668): ras-related C3 botulinum toxin substrate 1 [K04392]
* tab2 (110158440): TAK1-binding protein 2 [K04404]
* map3k9 (110171100): mitogen-activated protein kinase kinase kinase 9 [K04417; EC 2.7.11.25]
* map3k5 (110172206): mitogen-activated protein kinase kinase kinase 5 [K04426; EC 2.7.11.25]
* si:ch211-1i11.3 (110174291): mitogen-activated protein kinase kinase kinase 5-like [K04426; EC 2.7.11.25]
* 110154967: mitogen-activated protein kinase kinase kinase 7-like [K04427; EC 2.7.11.25]
* map3k7 (110171242): mitogen-activated protein kinase kinase kinase 7 isoform X1 [K04427; EC 2.7.11.25]
* map3k4 (110157029): mitogen-activated protein kinase kinase kinase 4 [K04428; EC 2.7.11.25]
* map2k4b (110154054): dual specificity mitogen-activated protein kinase kinase 4-like [K04430; EC 2.7.12.2]
* 110157369: dual specificity mitogen-activated protein kinase kinase 4-like isoform X1 [K04430; EC 2.7.12.2]
* map2k7 (110166191): dual specificity mitogen-activated protein kinase kinase 7 isoform X1 [K04431; EC 2.7.12.2]
* mapk8a (110157114): mitogen-activated protein kinase 8-like isoform X1 [K04440; EC 2.7.11.24]
* mapk9 (110157667): mitogen-activated protein kinase 9-like isoform X1 [K04440; EC 2.7.11.24]
* mapk8b (110159805): mitogen-activated protein kinase 8 [K04440; EC 2.7.11.24]
* mapk10 (110160610): mitogen-activated protein kinase 10 [K04440; EC 2.7.11.24]
* zgc:171775 (110158048): mitogen-activated protein kinase 12-like [K04441; EC 2.7.11.24]
* mapk13 (110158114): mitogen-activated protein kinase 13-like isoform X1 [K04441; EC 2.7.11.24]
* 110161445: mitogen-activated protein kinase 12-like isoform X1 [K04441; EC 2.7.11.24]
* mapk11 (110161784): mitogen-activated protein kinase 11-like isoform X1 [K04441; EC 2.7.11.24]
* 110164828: mitogen-activated protein kinase 14A-like isoform X1 [K04441; EC 2.7.11.24]
* mapk14b (110165819): mitogen-activated protein kinase 14A isoform X1 [K04441; EC 2.7.11.24]
* mapk12a (110165889): mitogen-activated protein kinase 12-like [K04441; EC 2.7.11.24]
* jun (110154702): transcription factor AP-1 [K04448]
* 110173458: transcription factor AP-1 [K04448]
* atf2 (110166549): cyclic AMP-dependent transcription factor ATF-2 [K04450]
* ppm1ba (110156933): protein phosphatase 1B [K04461; EC 3.1.3.16]
* ppm1bb (110174583): protein phosphatase 1B-like [K04461; EC 3.1.3.16]
* siah1 (110169365): E3 ubiquitin-protein ligase SIAH1 [K04506; EC 2.3.2.27]
* tbl1xr1a (110154592): F-box-like/WD repeat-containing protein TBL1XR1 [K04508]
* tbl1x (110173109): F-box-like/WD repeat-containing protein TBL1X [K04508]
* tbl1xr1b (110173448): F-box-like/WD repeat-containing protein TBL1XR1 [K04508]
* sod2 (110162706): superoxide dismutase [Mn], mitochondrial [K04564; EC 1.15.1.1]
* bmp4 (110153633): bone morphogenetic protein 4 [K04662]
* src (110154038): proto-oncogene tyrosine-protein kinase Src [K05704; EC 2.7.10.2]
* 110155848: proto-oncogene tyrosine-protein kinase Src-like [K05704; EC 2.7.10.2]
* 110163502: uncharacterized protein LOC110163502 [K05704; EC 2.7.10.2]
* 110173479: profilin-2-like [K05759]
* shc1 (110162980): SHC-transforming protein 1 isoform X1 [K06279]
* shc4 (110173049): SHC-transforming protein 4 [K06279]
* ube2d2 (110153911): ubiquitin-conjugating enzyme E2 D2 [K06689; EC 2.3.2.23]
* 110157313: ubiquitin-conjugating enzyme E2 2-like [K06689; EC 2.3.2.23]
* 110165506: ubiquitin-conjugating enzyme E2-17 kDa-like [K06689; EC 2.3.2.23]
* ube2d4 (110169809): ubiquitin-conjugating enzyme E2 D4 [K06689; EC 2.3.2.23]
* ptpn11a (110157366): tyrosine-protein phosphatase non-receptor type 11 [K07293; EC 3.1.3.48]
* ptpn11b (110157943): tyrosine-protein phosphatase non-receptor type 11-like [K07293; EC 3.1.3.48]
* tec (110153826): tyrosine-protein kinase Tec-like [K07364; EC 2.7.10.2]
* zgc:55558 (110158202): GTPase HRas-like [K07827]
* kras (110170289): GTPase KRas isoform X1 [K07827]
* nr2e1 (110156002): nuclear receptor subfamily 2 group E member 1 [K08545]
* cyld3 (110158303): ubiquitin carboxyl-terminal hydrolase CYLD-like [K08601; EC 3.4.19.12]
* cyld2 (110170228): LOW QUALITY PROTEIN: ubiquitin carboxyl-terminal hydrolase CYLD-like [K08601; EC 3.4.19.12]
* cyld (110175288): ubiquitin carboxyl-terminal hydrolase CYLD isoform X1 [K08601; EC 3.4.19.12]
* tnika (110158136): TRAF2 and NCK-interacting protein kinase [K08840; EC 2.7.11.1]
* tnikb (110158341): traf2 and NCK-interacting protein kinase-like [K08840; EC 2.7.11.1]
* frk (110175755): tyrosine-protein kinase FRK isoform X1 [K08892; EC 2.7.10.2]
* 110165019: T-box protein 2 [K10176]
* tbx2b (110172158): T-box protein 2 [K10176]
* rasa3 (110173025): Ras GTPase-activating protein 3 [K12380]
* duox (110169429): dual oxidase 1-like [K13411; EC 1.6.3.1, 1.11.1.-]
* bmpr1ba (110153481): bone morphogenetic protein receptor type-1B-like [K13578; EC 2.7.11.30]
* bmpr1bb (110160633): bone morphogenetic protein receptor type-1B-like [K13578; EC 2.7.11.30]
* xpo1b (110154529): exportin-1 [K14290]
* xpo1a (110174557): exportin-1-like [K14290]
* ywhaq (110155247): 14-3-3 protein beta/theta/zeta [K16197]
* 110157916: 14-3-3 protein beta/theta/zeta [K16197]
* ywhaba (110162513): 14-3-3 protein beta/theta/zeta [K16197]
* 110168939: 14-3-3 protein beta/theta/zeta [K16197]
* ywhaz (110171800): 14-3-3 protein beta/theta/zeta [K16197]
* spry2 (110153271): protein sprouty homolog 2 [K17383]
* cnksr2a (110161272): connector enhancer of kinase suppressor of ras 2 [K17536]
* 110168151: connector enhancer of kinase suppressor of ras 2-like [K17536]
* strn3 (110153065): striatin-3 [K17608]
* strn4 (110154098): striatin-4 [K17608]
* strn (110156826): striatin [K17608]
* 110175544: striatin-like [K17608]
* ksr2 (110155048): kinase suppressor of Ras 2 [K18529; EC 2.7.11.1]
* rreb1a (110163969): ras-responsive element-binding protein 1 [K20210]
* 110171944: uncharacterized protein LOC110171944 [K20211]
* prox1a (110175429): prospero homeobox protein 1 [K20211]
* dusp10 (110164305): dual specificity protein phosphatase 10 [K20216; EC 3.1.3.16, 3.1.3.48]
* ipo7 (110172887): importin-7 [K20223]
* cicb (110171416): capicua transcriptional repressor [K20225]
* cica (110172185): capicua transcriptional repressor [K20225]
* 110159186: docking protein 2-like [K20234]
* samd10a (110164587): sterile alpha motif domain-containing protein 10-like [K28209]

This pathway is MAPK signaling pathway - fly - Boleophthalmus pectinirostris (great blue-spotted mudskipper).
KEGG pathway bpec04013
Class: Environmental Information Processing > Signal transduction
